Citric acid cycle in Lachnospiraceae nov ERR1022433
Subsystem of AGORA2 Lachnospiraceae nov ERR1022433, a genome-scale metabolic model of Lachnospiraceae nov ERR1022433, version 2.01. It holds 6 reactions and 6 genes.
Reactions are grouped by the subsystem they have in other AGORA2 strains.

1. fumarate reductase, EC 1.3.99.1
   Fumarate + Menaquinol 8 → Menaquinone 8 + Succinate  (cytoplasm)

2. fumarate reductase, EC 1.3.99.1
   2-Demethylmenaquinol 8 + Fumarate → 2-Demethylmenaquinone 8 + Succinate  (cytoplasm)

3. fumarate reductase, EC 1.3.99.1
   Fumarate + Ubiquinol-8 → Ubiquinone-8 + Succinate  (cytoplasm)

4. Fumarase, EC 4.2.1.2
   Fumarate + H2O ⇌ L-malate  (cytoplasm)
   Genes: ERR1022433.contigs.RAST.CDS.1582 or ERR1022433.contigs.RAST.CDS.1583

5. Oxaloacetate synthase, reversible, EC 2.3.3.1, 2.3.3.3, 4.1.3.7
   Citrate + CoA + H+ ⇌ Acetyl-CoA + H2O + Oxaloacetate  (cytoplasm)
   Genes: ERR1022433.contigs.RAST.CDS.2695 or ERR1022433.contigs.RAST.CDS.202

6. phosphoenolpyruvate carboxykinase, EC 4.1.1.49
   ATP + Oxaloacetate ⇌ ADP + CO2 + Phosphoenolpyruvate  (cytoplasm)
   Genes: ERR1022433.contigs.RAST.CDS.1702 or ERR1022433.contigs.RAST.CDS.2030

Genes: ERR1022433.contigs.RAST.CDS.1582, ERR1022433.contigs.RAST.CDS.1583, ERR1022433.contigs.RAST.CDS.2695, ERR1022433.contigs.RAST.CDS.202, ERR1022433.contigs.RAST.CDS.1702, ERR1022433.contigs.RAST.CDS.2030